Cell wall organisation > pectin > modification and degradation > pectin acetylesterase
Triticum aestivum, MapMan bin assignment (PLAZA 5.0)

Identifier: 21.3.5.4
Parent bin: Cell wall organisation > pectin > modification and degradation

Genes assigned to this bin (48):
LOC123041673, LOC123044078, LOC123046543, LOC123049644, LOC123051950, LOC123054402, LOC123059706, LOC123059708, LOC123063718, LOC123063721, LOC123063722, LOC123063723, LOC123067052, LOC123067053, LOC123072867, LOC123072868, LOC123075967, LOC123081029, LOC123081030, LOC123081032, LOC123081033, LOC123081034, LOC123091866, LOC123104573, LOC123105186,
LOC123105717, LOC123107517, LOC123108256, LOC123114049, LOC123117052, LOC123117530, LOC123125617, LOC123126021, LOC123126022, LOC123128109, LOC123130829, LOC123132359, LOC123137900, LOC123145199, LOC123145201, LOC123152621, LOC123168753, LOC123179979, LOC123181601, LOC123187075, LOC123187830, LOC123189848, LOC123190278
